FAD biosynthesis in Heliomicrobium undosum

Class: Cofactor biosynthesis. Proteins placed by automatic annotation (unreviewed entries).

Sub-pathway: FAD from FMN
Step 1 of 1: FAD synthase (EC 2.7.7.2); riboflavin kinase (EC 2.7.1.26). Genes: GTO91_15585 (A0A845LBS5)
  FMN + ATP + H(+) = FAD + diphosphate [RHEA:17237]
  riboflavin + ATP = FMN + ADP + H(+) [RHEA:14357]
